2591848.3 (emmamglass/ProbioticsAndWomensHealth): alpha-Linolenic acid metabolism
Organism: Tsukamurella sputi
6 reactions and 4 genes.
The model file names no subsystems; reactions are grouped by the subsystem or pathway that their identifiers have in BiGG, VMH, KEGG or MetaCyc, so a group may be only a fragment of its pathway.
Gene identifiers with a prefix, such as tsm:ASU32_03510, appear to be sequence matches in KEGG and can belong to other species.

1. rxn07686 (rxn07686_c), EC 1.3.3.6
   OPC4-CoA + FAD <=> trans-2-Enoyl-OPC4-CoA + FADH2  (cytosol)
   Genes: tsm:ASU32_03510 or cdo:CDOO_09020

2. rxn07678 (rxn07678_c), EC 1.3.3.6
   OPC8-CoA + FAD <=> trans-2-Enoyl-OPC8-CoA + FADH2  (cytosol)
   Genes: tsm:ASU32_03510 or cdo:CDOO_09020

3. rxn07682 (rxn07682_c), EC 1.3.3.6
   OPC6-CoA + FAD <=> trans-2-Enoyl-OPC6-CoA + FADH2  (cytosol)
   Genes: tsm:ASU32_03510 or cdo:CDOO_09020

4. rxn07689 (rxn07689_c), EC 2.3.1.16
   (+)-7-Isojasmonic acid CoA + Acetyl-CoA <=> 3-Oxo-OPC4-CoA + CoA  (cytosol)
   Genes: tsm:ASU32_23230 or src:M271_13065

5. rxn07681 (rxn07681_c), EC 2.3.1.16
   OPC6-CoA + Acetyl-CoA <=> 3-Oxo-OPC8-CoA + CoA  (cytosol)
   Genes: tsm:ASU32_23230 or src:M271_13065

6. rxn07685 (rxn07685_c), EC 2.3.1.16
   OPC4-CoA + Acetyl-CoA <=> 3-Oxo-OPC6-CoA + CoA  (cytosol)
   Genes: tsm:ASU32_23230 or src:M271_13065